One subsystem of KBase model GCF_001188915.1, a genome-scale metabolic model of Staphylococcus schleiferi: 18 reactions and 15 genes.
The model file names no subsystems; reactions are grouped by the subsystem or pathway that their identifiers have in BiGG, VMH, KEGG or MetaCyc, so a group may be only a fragment of its pathway.

- ATP + Shikimate <=> ADP + H+ + 3-phosphoshikimate in the cytosol. ATP:shikimate 3-phosphotransferase (EC 2.7.1.71), encoded by RN70_RS06280. KEGG R02412.
- Phosphoenolpyruvate + 3-phosphoshikimate => Phosphate + 5-O--1-Carboxyvinyl-3-phosphoshikimate in the cytosol. Phosphoenolpyruvate:3-phosphoshikimate 5-O-(1-carboxyvinyl)-transferase (EC 2.5.1.19), no gene assigned. KEGG R03460.
- 5-O--1-Carboxyvinyl-3-phosphoshikimate => Phosphate + Chorismate in the cytosol. 5-O-(1-Carboxyvinyl)-3-phosphoshikimate phosphate-lyase (chorismate-forming) (EC 4.2.3.5), encoded by RN70_RS06585. KEGG R01714.
- L-Glutamine + Chorismate => Pyruvate + L-Glutamate + H+ + Anthranilate in the cytosol. Chorismate pyruvate-lyase (amino-accepting) (EC 4.1.3.27), encoded by RN70_RS02295 and RN70_RS02300. KEGG R00986.
- Anthranilate + PRPP => PPi + H+ + N-5-phosphoribosyl-anthranilate in the cytosol. N-(5-Phospho-D-ribosyl)anthranilate:pyrophosphate phosphoribosyl-transferase (EC 2.4.2.18), encoded by RN70_RS02305. KEGG R01073.
- N-5-phosphoribosyl-anthranilate <=> 1-(2-carboxyphenylamino)-1-deoxyribulose 5-phosphate in the cytosol. N-(5-Phospho-beta-D-ribosyl)anthranilate ketol-isomerase (EC 5.3.1.24), encoded by RN70_RS02315. KEGG R03509.
- H+ + 1-(2-carboxyphenylamino)-1-deoxyribulose 5-phosphate => H2O + CO2 + Indoleglycerol phosphate in the cytosol. 1-(2-Carboxyphenylamino)-1-deoxy-D-ribulose-5-phosphate carboxy-lyase(cyclizing) (EC 4.1.1.48), encoded by RN70_RS02310. KEGG R03508.
- Indoleglycerol phosphate <=> Glyceraldehyde3-phosphate + indol in the cytosol. (1S,2R)-1-C-(indol-3-yl)glycerol 3-phosphate D-glyceraldehyde-3-phosphate-lyase (EC 4.1.2.8, 4.2.1.20), encoded by RN70_RS02325 and RN70_RS02320. KEGG R02340.
- L-Serine + indol => H2O + L-Tryptophan in the cytosol. L-serine hydro-lyase (adding indole; L-tryptophan-forming) (EC 4.2.1.122, 4.2.1.20), encoded by RN70_RS02320 and RN70_RS02325. KEGG R00674.
- NH3 + Chorismate => H2O + Pyruvate + H+ + Anthranilate in the cytosol. chorismate pyruvate-lyase (amino-accepting; anthranilate-forming) (EC 4.1.3.27), encoded by RN70_RS02295 and RN70_RS02300. KEGG R00985.
- Chorismate => Prephenate in the cytosol. Chorismate pyruvatemutase (EC 5.4.99.5), no gene assigned. KEGG R01715.
- H+ + Prephenate => H2O + CO2 + Phenylpyruvate in the cytosol. prephenate hydro-lyase (decarboxylating; phenylpyruvate-forming) (EC 4.2.1.51, 4.2.1.91), encoded by RN70_RS04370. KEGG R01373.
- Oxaloacetate + Pretyrosine <=> L-Aspartate + Prephenate in the cytosol. L-arogenate:2-oxoglutarate aminotransferase (EC 2.6.1.57, 2.6.1.78), encoded by RN70_RS10385. KEGG R01731.
- NADP + Shikimate <=> NADPH + H+ + 3-Dehydroshikimate in the cytosol. Shikimate:NADP+ 3-oxidoreductase (EC 1.1.1.25, 1.1.1.282), encoded by RN70_RS05965. KEGG R02413.
- H2O + Phosphoenolpyruvate + D-Erythrose4-phosphate => Phosphate + DAHP in the cytosol. Phosphoenolpyruvate:D-erythrose-4-phosphate C-(1-carboxyvinyl)transferase (phosphate hydrolysing, 2-carboxy-2-oxoethyl-forming) (EC 2.5.1.54, 4.1.2.15), encoded by RN70_RS05345. KEGG R01826.
- DAHP => Phosphate + 5-Dehydroquinate in the cytosol. 2-Dehydro-3-deoxy-D-arabino-heptonate 7-phosphate phosphate-lyase (cyclyzing) (EC 4.2.3.4), encoded by RN70_RS06590. KEGG R03083.
- 5-Dehydroquinate => H2O + 3-Dehydroshikimate in the cytosol. 3-Dehydroquinate hydro-lyase (EC 4.2.1.10), encoded by RN70_RS10050. KEGG R03084.
- NADP + Pretyrosine => NADPH + CO2 + L-Tyrosine in the cytosol. L-arogenate:NADP+ oxidoreductase (EC 1.3.1.78, 1.3.1.79), no gene assigned. KEGG R00733.

Genes: RN70_RS02325, RN70_RS02320, RN70_RS06280, RN70_RS06590, RN70_RS02295, RN70_RS02300, RN70_RS05965, RN70_RS04370, RN70_RS06585, RN70_RS10385, RN70_RS02315, RN70_RS02305, RN70_RS10050, RN70_RS05345, RN70_RS02310

Subsystem: Phenylalanine, tyrosine and tryptophan biosynthesis